Pathway: Vitamin B6 metabolism - Poeciliopsis prolifica (blackstripe livebearer)
KEGG pathway pprl00750
Organism: Poeciliopsis prolifica (blackstripe livebearer) (Eukaryotes > Animals > Fishes > other Teleostei)
Projected from a reference pathway through KEGG orthologs, so not all of it need apply to this organism.
Class: Metabolism > Metabolism of cofactors and vitamins

## Reactions
- 2-Oxo-3-hydroxy-4-phosphobutanoate <=> O-Phospho-4-hydroxy-L-threonine. O-Phospho-4-hydroxy-L-threonine + 2-Oxoglutarate <=> 2-Oxo-3-hydroxy-4-phosphobutanoate + L-Glutamate (R05085, EC 2.6.1.52). Catalysed by phosphoserine aminotransferase: psat1 (129365878).
- Pyridoxine phosphate => Pyridoxal phosphate. Pyridoxine phosphate + Oxygen <=> Hydrogen peroxide + Pyridoxal phosphate (R00278, EC 1.4.3.5). Catalysed by pyridoxamine 5'-phosphate oxidase: pnpo (129368357).
- Pyridoxal phosphate => Pyridoxal. Pyridoxal phosphate + H2O <=> Pyridoxal + Orthophosphate (R00173, EC 3.1.3.74). Catalysed by pyridoxal phosphatase: pdxp (129365813); pyridoxal phosphate phosphatase PHOSPHO2: phospho2 (129379311).
- Pyridoxal => 4-Pyridoxate. Pyridoxal + Oxygen + H2O <=> 4-Pyridoxate + Hydrogen peroxide (R01709, EC 1.2.3.1). Catalysed by aldehyde oxidase: aox6 (129353469).
- Pyridoxine <=> Pyridoxal. Pyridoxine + Oxygen <=> Pyridoxal + Hydrogen peroxide (R01711, EC 1.4.3.5). Catalysed by pyridoxamine 5'-phosphate oxidase: pnpo.
- Pyridoxine phosphate => Pyridoxine. Pyridoxine + Orthophosphate <=> Pyridoxine phosphate + H2O (R01911, EC 3.1.3.74). Catalysed by pyridoxal phosphatase: pdxp; pyridoxal phosphate phosphatase PHOSPHO2: phospho2.
- Pyridoxamine phosphate => Pyridoxal phosphate. Pyridoxamine phosphate + H2O + Oxygen <=> Pyridoxal phosphate + Ammonia + Hydrogen peroxide (R00277, EC 1.4.3.5). Catalysed by pyridoxamine 5'-phosphate oxidase: pnpo.
- Pyridoxamine <=> Pyridoxal. Pyridoxamine + H2O + Oxygen <=> Pyridoxal + Ammonia + Hydrogen peroxide (R01710, EC 1.4.3.5). Catalysed by pyridoxamine 5'-phosphate oxidase: pnpo.
- Pyridoxamine phosphate => Pyridoxamine. Pyridoxamine + Orthophosphate <=> Pyridoxamine phosphate + H2O (R02494, EC 3.1.3.74). Catalysed by pyridoxal phosphatase: pdxp; pyridoxal phosphate phosphatase PHOSPHO2: phospho2.
